Fluorobenzoate degradation in Enterobacter dykesii
Subsystem of 2797506.3 (emmamglass/ProbioticsAndWomensHealth), a genome-scale metabolic model of Enterobacter dykesii. It holds 8 reactions and 5 genes.
The model file names no subsystems; reactions are grouped by the subsystem or pathway that their identifiers have in BiGG, VMH, KEGG or MetaCyc, so a group may be only a fragment of its pathway.
Gene identifiers with a prefix, such as eau:DI57_19485, appear to be sequence matches in KEGG and can belong to other species.

1. 5-fluoromuconolactone lactonohydrolase (rxn07908_c), EC 3.1.1.45
   5-Fluoromuconolactone + H2O <=> F- + 2 H+ + Maleylacetate  (cytosol)
   Genes: eau:DI57_19485

2. 4-fluoromuconolactone lactonohydrolase (rxn07909_c), EC 3.1.1.45
   4-Fluoromuconolactone + H2O <=> 2 H+ + F- + Maleylacetate  (cytosol)
   Genes: eau:DI57_19485

3. 3,5-dibromo-4-hydroxybenzamide hydro-lyase (nitrile-forming) (rxn07594_c), EC 4.2.1.84
   Bromoxynil + H2O <=> 3,5-Dibromo-4-hydroxybenzamide  (cytosol)
   Genes: rtg:NCTC13098_02418 or siw:GH266_10590 or kox:KOX_20500

4. 4-fluorobenzoate,NADH:oxygen oxidoreductase (1,2-hydroxylating) (rxn07898_c), EC 1.14.12.10
   4-Fluorobenzoate + NADH + O2 + H+ <=> 4-Fluorocyclohexadiene-cis,cis-1,2-diol-1-carboxylate + NAD  (cytosol)
   Genes: bcon:NL30_37455

5. 2-fluorobenzoate,NADH:oxygen oxidoreductase (1,2-hydroxylating) (rxn07889_c), EC 1.14.12.10
   2-Fluorobenzoate + NADH + O2 + H+ <=> 2-Fluorocyclohexadiene-cis,cis-1,2-diol-1-carboxylate + NAD  (cytosol)
   Genes: bcon:NL30_37455

6. 3-fluorobenzoate,NADH:oxygen oxidoreductase (1,2-hydroxylating) (rxn07896_c), EC 1.14.12.10
   3-Fluorobenzoate + NADH + O2 + H+ <=> 3-Fluorocyclohexadiene-cis,cis-1,2-diol-1-carboxylate + NAD  (cytosol)
   Genes: bcon:NL30_37455

7. 2-fluorobenzoate,NADH:oxygen oxidoreductase (1,2-hydroxylating) (rxn07890_c), EC 1.14.12.10
   NADH + O2 + H+ + 2-Fluorobenzoate <=> 6-Fluorocyclohexadiene-cis,cis-1,2-diol-1-carboxylate + NAD  (cytosol)
   Genes: bcon:NL30_37455

8. 3-fluorobenzoate,NADH:oxygen oxidoreductase (1,2-hydroxylating) (rxn07897_c), EC 1.14.12.10
   NADH + O2 + H+ + 3-Fluorobenzoate <=> 5-Fluorocyclohexadiene-cis,cis-1,2-diol-1-carboxylate + NAD  (cytosol)
   Genes: bcon:NL30_37455

Genes: eau:DI57_19485, rtg:NCTC13098_02418, siw:GH266_10590, kox:KOX_20500, bcon:NL30_37455